A KEGG organism pathway
Organism: Apium graveolens (celery) (Eukaryotes > Plants > Eudicots > Parsley family)
The steps and any description are KEGG's general ones. This genome's genes are matched to them by orthology.
Only part of this genome's gene assignments is listed here.

Interactions and regulation (reference wiring, genes placed by orthology):
  141667874 [PREB] activates 141684043 [SAR1].
  141667963 [BCAP31] binds the complex of 141683906 [SSR2] + 141659585 [SEC61B]/141688950 [SEC61B]/141712116 [SEC61G].
  141697280 [NPLOC4] binds 141686729 [UFD1].

Genes:
  141677517: mannosyl-oligosaccharide glucosidase GCS1-like [K01228; EC 3.2.1.106]
  141661479: SKP1-like protein 1A [K03094]
  141664475: SKP1-like protein 1A [K03094]
  141667187: SKP1-like protein 20 [K03094]
  141667859: uncharacterized protein LOC141667859 [K03094]
  141668569: uncharacterized protein LOC141668569 [K03094]
  141671554: SKP1-like protein 20 [K03094]
  141672660: SKP1-like protein 1B [K03094]
  141682894: SKP1-like protein 1 [K03094]
  141692892: SKP1-like protein 1B [K03094]
  141699689: SKP1-like protein 4 [K03094]
  141710962: SKP1-like protein 1A isoform X1 [K03094]
  141659344: heat shock 70 kDa protein-like [K03283]
  141689078: heat shock cognate 70 kDa protein 2-like [K03283]
  141697829: heat shock cognate 70 kDa protein 2-like [K03283]
  141723808: heat shock cognate 70 kDa protein 2-like [K03283]
  141659159: cullin-1 [K03347]
  141664327: ubiquitin-conjugating enzyme E2 J2 [K04554; EC 2.3.2.23]
  141698309: mannosyl-oligosaccharide alpha-1,3-glucosidase [K05546; EC 3.2.1.207]
  141708257: ubiquitin-conjugating enzyme E2 28 [K06689; EC 2.3.2.23]
  141721600: SUMO-conjugating enzyme UBC9-like [K06689; EC 2.3.2.23]
  141724045: ubiquitin-conjugating enzyme E2-17 kDa-like [K06689; EC 2.3.2.23]
  141712007: dolichyl-diphosphooligosaccharide--protein glycosyltransferase subunit STT3B [K07151; EC 2.4.99.18]
  141712116: protein transport protein SEC61 subunit gamma and related proteins [K07342]
  141672239: S2P endopeptidase [K07765; EC 3.4.24.85]
  141684043: small COPII coat GTPase SAR1A [K07953; EC 3.6.5.-]
  141724011: calreticulin [K08057]
  141724635: membrane-bound transcription factor site-1 protease [K08653; EC 3.4.21.112]
  141659585: protein transport protein Sec61 subunit beta-like [K09481]
  141688950: uncharacterized protein LOC141688950 [K09481]
  141673758: heat shock protein 90-5, chloroplastic [K09487]
  141697124: heat shock protein 90-6, mitochondrial-like [K09487]
  141713450: endoplasmin homolog [K09487]
  141697253: luminal-binding protein 4-like [K09490; EC 5.6.1.10]
  141706235: luminal-binding protein 5-like [K09490; EC 5.6.1.10]
  141696853: dnaJ protein homolog [K09503]
  141683590: DnaJ homolog subfamily B member 11 [K09517]
  141689321: DnaJ homolog subfamily C member 3 [K09523]
  141723674: ER degradation enhancer, mannosidase alpha-like 1 [K10084]
  141659289: ER degradation enhancer, mannosidase alpha-like 2 [K10085]
  141720684: protein OS-9 [K10088]
  141717284: ubiquitin-conjugating enzyme E2 14-like [K10575; EC 2.3.2.23]
  141718385: ubiquitin conjugation factor E4 B [K10597; EC 2.3.2.27]
  141689931: E3 ubiquitin-protein ligase synoviolin [K10601; EC 2.3.2.27]
  141666608: E3 ubiquitin-protein ligase AMFR [K10636; EC 2.3.2.36]
  141707771: putative E3 ubiquitin ligase SUD1 isoform X1 [K10661; EC 2.3.2.27]
  141677707: ubiquitin receptor RAD23d-like isoform X1 [K10839]
  141667420: UDP-glucose:glycoprotein glucosyltransferase [K11718; EC 2.4.1.-]
  141677482: ataxin-3 [K11863; EC 3.4.22.-]
  141724053: translocation protein SEC62 [K12275]
  141683334: dolichyl-diphosphooligosaccharide---protein glycosyltransferase subunit 2 (ribophorin II) [K12667]
  141717858: dolichyl-diphosphooligosaccharide---protein glycosyltransferase subunit DDOST/WBP1 [K12670]
  141683906: uncharacterized protein LOC141683906 [K13250]
  141684028: ubiquitin thioesterase OTU1 [K13719; EC 3.1.2.-]
  141677435: small heat shock protein, chloroplastic-like [K13993]
  141692565: 18.2 kDa class I heat shock protein-like [K13993]
  141692566: 18.1 kDa class I heat shock protein-like [K13993]
  141692681: 17.6 kDa class I heat shock protein-like [K13993]
  141710079: 17.9 kDa class II heat shock protein-like [K13993]
  141667874: SEC12-like protein 2 [K14003]
  141667963: uncharacterized protein LOC141667963 [K14009]
  141702877: UBX domain-containing protein 6 [K14011]
  141697280: nuclear protein localization protein 4 [K14015]
  141686729: uncharacterized protein LOC141686729 [K14016]
  141683487: phospholipase A-2-activating protein [K14018]
  141664373: SEL1 protein [K14026]
  141677899: dolichyl-diphosphooligosaccharide---protein glycosyltransferase subunit MAGT1/TUSC3 [K19478]
  141666453: endoplasmic reticulum Man9GlcNAc2 1,2-alpha-mannosidase [K23741; EC 3.2.1.209]
  141676820: transmembrane protein 258 [K26502]
  141703209: dolichyl-diphosphooligosaccharide--protein glycosyltransferase subunit KCP2 [K28202]

The pathway described above: Protein processing in endoplasmic reticulum - Apium graveolens (celery)
KEGG pathway agrv04141
Class: Genetic Information Processing > Folding, sorting and degradation
